16bestgem Fucus serratus MALE: molybdopterin biosynthesis
Organism: Fucus serratus
6 reactions and 17 genes.

reaction | equation | compartment | EC | gene rule | PMID
GTP 8,9-lyase (cyclic pyranopterin monophosphate-forming) | S-adenosyl-L-methionine + GTP + a reduced two electron carrier => (8S)-3',8-cyclo-7,8-dihydroguanosine 5'-triphosphate + L-methionine + 5'-deoxyadenosine + an oxidized electron carrier + H+ | cytosol | - | (F_serratus_M_contig749_18725_1) or (F_serratus_M_contig187_5332_1) | -
RXN-17809 | (8S)-3',8-cyclo-7,8-dihydroguanosine 5'-triphosphate => cyclic pyranopterin phosphate + diphosphate | cytosol | - | (F_serratus_M_contig187_5332_1) or (F_serratus_M_contig749_18725_1) | -
MPT synthase | cyclic pyranopterin phosphate + H2O + 2 a thiocarboxylated => 4 H+ + molybdopterin + 2 a small subunit of molybdopterin synthase | cytosol | - | (F_serratus_M_contig369_11711_1) or (F_serratus_M_contig656_17532_1) | -
ATP:molybdopterin-synthase adenylyltransferase | a small subunit of molybdopterin synthase + ATP + H+ => a carboxy-adenylated + diphosphate | cytosol | - | (F_serratus_M_contig73_18528_1) or (F_serratus_M_contig887_20245_1) or (F_serratus_M_contig73_18528_1 and F_serratus_M_contig887_20245_1) | -
Cnx5 (gene name) | a carboxy-adenylated + a [molybdopterin synthase sulfurtransferase]-S-sulfanyl-L-cysteine + a reduced two electron carrier => a thiocarboxylated + a [molybdopterin synthase sulfurtransferase]-L-cysteine + AMP + an oxidized electron carrier + H+ | cytosol | - | (F_serratus_M_contig887_20245_1) or (F_serratus_M_contig73_18528_1) or (F_serratus_M_contig73_18528_1 and F_serratus_M_contig887_20245_1) | -
IscS | a [molybdopterin synthase sulfurtransferase]-L-cysteine + L-cysteine => L-alanine + a [molybdopterin synthase sulfurtransferase]-S-sulfanyl-L-cysteine | cytosol | - | (F_serratus_M_contig5332_15420_1 and F_serratus_M_contig782_19068_1 and F_serratus_M_contig3183_10262_1) or (F_serratus_M_contig6580_17547_1 and F_serratus_M_contig1703_4541_1) or (F_serratus_M_contig328_10551_1 and F_serratus_M_contig911_20543_1) or (F_serratus_M_contig796_19251_1) or (F_serratus_M_contig911_20543_1) or (F_serratus_M_contig779_19030_1) or (F_serratus_M_contig3183_10262_1) or (F_serratus_M_contig782_19068_1) or (F_serratus_M_contig326_10469_1) or (F_serratus_M_contig328_10552_1) | -

Genes: F_serratus_M_contig73_18528_1, F_serratus_M_contig887_20245_1, F_serratus_M_contig187_5332_1, F_serratus_M_contig749_18725_1, F_serratus_M_contig5332_15420_1, F_serratus_M_contig782_19068_1, F_serratus_M_contig3183_10262_1, F_serratus_M_contig6580_17547_1, F_serratus_M_contig1703_4541_1, F_serratus_M_contig328_10551_1, F_serratus_M_contig911_20543_1, F_serratus_M_contig796_19251_1, F_serratus_M_contig779_19030_1, F_serratus_M_contig326_10469_1, F_serratus_M_contig328_10552_1, F_serratus_M_contig369_11711_1, F_serratus_M_contig656_17532_1